Organism: Lonicera japonica
Source: MapMan bin assignment (PLAZA 5.0)

Subcomplex (10):
Lj2P827T12, Lj3C862T8, Lj3P862T26, Lj4A59T44, Lj7A540G53, Lj7C679G14, Lj8A182T68, Lj9A658T58, Lj9C658T10, Lj9C658T8

MRNA adaptor activities (5):
Lj1A157T43, Lj1C934G7, Lj2A1057G41, Lj3A970T56, Lj4A876G35

Helicase (4):
Lj8A716G17, Lj8C695G10, Lj5A70T52, Lj7C721G3

Regulatory mRNA factor (3):
Lj1C137G10, Lj4A152T18, Lj1C846T14

Regulatory mRNA factor (1):
Lj6C725G8

MapMan bin: RNA processing > messenger ribonucleoparticle (mRNP) export > TREX/THO mRNP trafficking complex
Identifier: 16.10.1
Parent bin: RNA processing > messenger ribonucleoparticle (mRNP) export
Child terms with annotated genes: RNA processing > messenger ribonucleoparticle (mRNP) export > TREX/THO mRNP trafficking complex > THO subcomplex (10); RNA processing > messenger ribonucleoparticle (mRNP) export > TREX/THO mRNP trafficking complex > mRNA export adaptor activities (5); RNA processing > messenger ribonucleoparticle (mRNP) export > TREX/THO mRNP trafficking complex > helicase (UAP56) (4); RNA processing > messenger ribonucleoparticle (mRNP) export > TREX/THO mRNP trafficking complex > regulatory mRNA export factor (SDE5) (3); RNA processing > messenger ribonucleoparticle (mRNP) export > TREX/THO mRNP trafficking complex > regulatory mRNA export factor (ZC11A) (1)
